A KEGG organism pathway
Organism: Nymphaea colorata (blue-petal water lily) (Eukaryotes > Plants > Basal angiosperms > Water-lily family)
Projected from a reference pathway through KEGG orthologs, so not all of it need apply to this organism.

[Reaction sequence 1]
Step 1: L-Tryptophan => Tryptamine. L-Tryptophan <=> Tryptamine + CO2 (R00685, EC 4.1.1.105, 4.1.1.28). Catalysed by aromatic-L-amino-acid/L-tryptophan decarboxylase: 116251327, 116263521, 116263822, 116265509, 116267273, 116248435.
Step 2: Tryptamine => Serotonin. Tryptamine + [Reduced NADPH---hemoprotein reductase] + Oxygen <=> Serotonin + [Oxidized NADPH---hemoprotein reductase] + H2O (R12659, EC 1.14.14.186). Catalysed by tryptamine 5-hydroxylase: 116256137.
Step 3: Serotonin => N-Acetylserotonin. Acetyl-CoA + Serotonin <=> CoA + N-Acetylserotonin (R02911, EC 2.3.1.87). Catalysed by aralkylamine N-acetyltransferase: 116263430, 116254480.
Step 4: N-Acetylserotonin => Melatonin. S-Adenosyl-L-methionine + N-Acetylserotonin <=> S-Adenosyl-L-homocysteine + Melatonin (R03130, EC 2.1.1.4). Catalysed by caffeic acid 3-O-methyltransferase / acetylserotonin O-methyltransferase / flavone 3'-O-methyltransferase: 116260880, 116262254, 116262255, 116252484, 116263147, 116253190, 116253193, 116253194; acetylserotonin O-methyltransferase, plant: 116263706, 116264341, 116264342, 116264545, 116264659, 116264899.

[Further reactions]
5-Hydroxy-L-tryptophan => Serotonin. 5-Hydroxy-L-tryptophan <=> Serotonin + CO2 (R02701, EC 4.1.1.28). Catalysed by aromatic-L-amino-acid/L-tryptophan decarboxylase: 116251327, 116263521, 116263822, 116265509, 116267273, 116248435.
3-Hydroxyanthranilate => Cinnavalininate. 2 3-Hydroxyanthranilate + 4 Oxygen <=> Cinnavalininate + 2 Superoxide + 2 Hydrogen peroxide + 2 H+ (R02670, EC 1.11.1.6). Catalysed by catalase: 116252438, 116252439, 116268411.
Indole-3-acetaldehyde => Indole-3-acetate. Indole-3-acetaldehyde + NAD+ + H2O <=> Indole-3-acetate + NADH + H+ (R02678, EC 1.2.1.3). Catalysed by aldehyde dehydrogenase (NAD+): 116250570, 116245278, 116266918, 116268098, 116259855; aldehyde dehydrogenase family 7 member A1: 116258957.
Indolepyruvate => Indole-3-acetate. Indolepyruvate + NADPH + H+ + Oxygen <=> Indole-3-acetate + NADP+ + H2O + CO2 (R10181, EC 1.14.13.168). Catalysed by indole-3-pyruvate monooxygenase: 116261322, 116252266, 116264239, 116265180, 116255596, 116246064, 116246091, 116247446, 116260147, 116260491.
Indolepyruvate => L-Tryptophan. L-Methionine + Indolepyruvate <=> 4-Methylthio-2-oxobutanoic acid + L-Tryptophan (R12055, EC 2.6.1.-). Catalysed by aromatic aminotransferase: 116255909.
(Indol-3-yl)acetamide => Indole-3-acetate. (Indol-3-yl)acetamide + H2O <=> Indole-3-acetate + Ammonia (R03096, EC 3.5.1.4). Catalysed by amidase: 116264241, 116260397, 116260398.
L-Tryptophan => Indolepyruvate. L-Tryptophan + Pyruvate <=> Indolepyruvate + L-Alanine (R10180, EC 2.6.1.99). Catalysed by L-tryptophan---pyruvate aminotransferase: 116247742.
2-Oxoadipate => Glutaryl-CoA. 2-Oxoadipate + CoA + NAD+ <=> Glutaryl-CoA + CO2 + NADH + H+ (R01933, EC 1.2.1.-). Catalysed by dihydrolipoyl dehydrogenase: 116262105, 116254757; 2-oxoglutarate dehydrogenase E2 component (dihydrolipoamide succinyltransferase): 116247717, 116258687.
Glutaryl-CoA => Crotonoyl-CoA. Glutaryl-CoA + Electron-transferring flavoprotein <=> Crotonoyl-CoA + Reduced electron-transferring flavoprotein + CO2 (R02488, EC 1.3.8.6). Catalysed by glutaryl-CoA dehydrogenase: 116245304.
Crotonoyl-CoA => (S)-3-Hydroxybutanoyl-CoA. (S)-3-Hydroxybutanoyl-CoA <=> Crotonoyl-CoA + H2O (R03026, EC 4.2.1.17). Catalysed by enoyl-CoA hydratase: 116263230.
Acetoacetyl-CoA => Acetyl-CoA. 2 Acetyl-CoA <=> CoA + Acetoacetyl-CoA (R00238, EC 2.3.1.9). Catalysed by acetyl-CoA C-acetyltransferase: 116250856, 116259146.
5-Hydroxykynurenine => 5-Hydroxykynurenamine. 5-Hydroxykynurenamine + CO2 <=> 5-Hydroxykynurenine (R04909, EC 4.1.1.28). Catalysed by aromatic-L-amino-acid/L-tryptophan decarboxylase: 116251327, 116263521, 116263822, 116265509, 116267273, 116248435.
5-Hydroxyindoleacetaldehyde => 5-Hydroxyindoleacetate. 5-Hydroxyindoleacetaldehyde + NAD+ + H2O <=> 5-Hydroxyindoleacetate + H+ + NADH (R04903, EC 1.2.1.3). Catalysed by aldehyde dehydrogenase (NAD+): 116250570, 116245278, 116266918, 116268098, 116259855; aldehyde dehydrogenase family 7 member A1: 116258957.

The pathway described above: Tryptophan metabolism - Nymphaea colorata (blue-petal water lily)
KEGG pathway ncol00380
Class: Metabolism > Amino acid metabolism

[Modules complete in this genome]
Melatonin biosynthesis, plants, tryptophan => serotonin => melatonin (M00936)
